A KEGG organism pathway
Organism: Alcaligenes sp. NLF5-7 (Prokaryotes > Bacteria > Betaproteobacteria > Alcaligenes)
Projected from a reference pathway through KEGG orthologs, so not all of it need apply to this organism.
Only part of this genome's gene assignments is listed here.

Genes
rplA (MID00_08180): large subunit ribosomal protein L1 [K02863]
rplJ (MID00_08185): large subunit ribosomal protein L10 [K02864]
rplK (MID00_08175): large subunit ribosomal protein L11 [K02867]
rplN (MID00_08455): large subunit ribosomal protein L14 [K02874]
rplO (MID00_08500): large subunit ribosomal protein L15 [K02876]
rplP (MID00_08305): large subunit ribosomal protein L16 [K02878]
rplQ (MID00_08540): large subunit ribosomal protein L17 [K02879]
rplR (MID00_08485): large subunit ribosomal protein L18 [K02881]
rplB (MID00_08285): large subunit ribosomal protein L2 [K02886]
rplT (MID00_18650): large subunit ribosomal protein L20 [K02887]
rplU (MID00_10980): large subunit ribosomal protein L21 [K02888]
rplV (MID00_08295): large subunit ribosomal protein L22 [K02890]
rplW (MID00_08280): large subunit ribosomal protein L23 [K02892]
rplX (MID00_08460): large subunit ribosomal protein L24 [K02895]
MID00_04345: 50S ribosomal protein L25/general stress protein Ctc [K02897]
rpmA (MID00_10975): large subunit ribosomal protein L27 [K02899]
rpmB (MID00_14555): large subunit ribosomal protein L28 [K02902]
rpmC (MID00_08310): large subunit ribosomal protein L29 [K02904]
rplC (MID00_08270): large subunit ribosomal protein L3 [K02906]
rpmD (MID00_08495): large subunit ribosomal protein L30 [K02907]
MID00_14595: type B 50S ribosomal protein L31 [K02909]
rpmF (MID00_14275): large subunit ribosomal protein L32 [K02911]
rpmG (MID00_14550): large subunit ribosomal protein L33 [K02913]
rpmH (MID00_07980): large subunit ribosomal protein L34 [K02914]
rpmI (MID00_18655): large subunit ribosomal protein L35 [K02916]
rpmJ (MID00_08515): large subunit ribosomal protein L36 [K02919]
rplE (MID00_08465): large subunit ribosomal protein L5 [K02931]
rplL (MID00_08190): large subunit ribosomal protein L7/L12 [K02935]
rplI (MID00_01545): large subunit ribosomal protein L9 [K02939]
rpsA (MID00_15175): small subunit ribosomal protein S1 [K02945]
rpsK (MID00_08525): small subunit ribosomal protein S11 [K02948]
rpsL (MID00_08235): small subunit ribosomal protein S12 [K02950]
rpsM (MID00_08520): small subunit ribosomal protein S13 [K02952]
rpsN (MID00_08470): small subunit ribosomal protein S14 [K02954]
rpsO (MID00_13945): small subunit ribosomal protein S15 [K02956]
rpsP (MID00_15535): small subunit ribosomal protein S16 [K02959]
rpsQ (MID00_08315): small subunit ribosomal protein S17 [K02961]
rpsR (MID00_01550): small subunit ribosomal protein S18 [K02963]
rpsS (MID00_08290): small subunit ribosomal protein S19 [K02965]
rpsB (MID00_17215): small subunit ribosomal protein S2 [K02967]
rpsU (MID00_15645): small subunit ribosomal protein S21 [K02970]
rpsC (MID00_08300): small subunit ribosomal protein S3 [K02982]
rpsD (MID00_08530): small subunit ribosomal protein S4 [K02986]
rpsE (MID00_08490): small subunit ribosomal protein S5 [K02988]
rpsF (MID00_01560): small subunit ribosomal protein S6 [K02990]
rpsG (MID00_08240): small subunit ribosomal protein S7 [K02992]
rpsH (MID00_08475): small subunit ribosomal protein S8 [K02994]
rpsI (MID00_11220): small subunit ribosomal protein S9 [K02996]

The pathway described above: Ribosome - Alcaligenes sp. NLF5-7
KEGG pathway alcn03010
Class: Genetic Information Processing > Translation
